L-lysine biosynthesis via DAP pathway in Geobacter anodireducens

Class: Amino-acid biosynthesis. Proteins placed by automatic annotation (unreviewed entries).

Sub-pathway: (S)-tetrahydrodipicolinate from L-aspartate
Step 1 of 4: aspartate kinase (EC 2.7.2.4). Genes: SE37_05665 (A0A0C1QNE8)
  L-aspartate + ATP = 4-phospho-L-aspartate + ADP [RHEA:23776]
Step 2 of 4: aspartate-semialdehyde dehydrogenase (EC 1.2.1.11). Genes: asd (SE37_11695, A0A0C1QYJ3)
  L-aspartate 4-semialdehyde + phosphate + NADP(+) = 4-phospho-L-aspartate + NADPH + H(+) [RHEA:24284]
Step 3 of 4: 4-hydroxy-tetrahydrodipicolinate synthase (EC 4.3.3.7). Genes: dapA (SE37_13735, A0A0C1U7I9)
  L-aspartate 4-semialdehyde + pyruvate = (2S,4S)-4-hydroxy-2,3,4,5-tetrahydrodipicolinate + H2O + H(+) [RHEA:34171]
Step 4 of 4: 4-hydroxy-tetrahydrodipicolinate reductase (EC 1.17.1.8). Genes: dapB (SE37_13730, A0A0C1TRZ8)
  (S)-2,3,4,5-tetrahydrodipicolinate + NAD(+) + H2O = (2S,4S)-4-hydroxy-2,3,4,5-tetrahydrodipicolinate + NADH + H(+) [RHEA:35323]
  (S)-2,3,4,5-tetrahydrodipicolinate + NADP(+) + H2O = (2S,4S)-4-hydroxy-2,3,4,5-tetrahydrodipicolinate + NADPH + H(+) [RHEA:35331]

Sub-pathway: LL-2,6-diaminopimelate from (S)-tetrahydrodipicolinate (aminotransferase route)
Step 1 of 1: LL-diaminopimelate aminotransferase (EC 2.6.1.83). Genes: SE37_13725 (A0A0C1TW36)
  (2S,6S)-2,6-diaminopimelate + 2-oxoglutarate = (S)-2,3,4,5-tetrahydrodipicolinate + L-glutamate + H2O + H(+) [RHEA:23988]

Sub-pathway: DL-2,6-diaminopimelate from LL-2,6-diaminopimelate
Step 1 of 1: diaminopimelate epimerase (EC 5.1.1.7). Genes: dapF (SE37_00565, A0A0C1QSJ0)
  (2S,6S)-2,6-diaminopimelate = meso-2,6-diaminopimelate [RHEA:15393]

Sub-pathway: L-lysine from DL-2,6-diaminopimelate
Step 1 of 1: diaminopimelate decarboxylase (EC 4.1.1.20). Genes: lysA (SE37_13740, A0A0C1QZI1)
  meso-2,6-diaminopimelate + H(+) = L-lysine + CO2 [RHEA:15101]
